Purine nucleoside salvage in Enterobacillus tribolii

Class: Purine metabolism. Proteins placed by automatic annotation (unreviewed entries).

Other members. Genes: C8D90_107202 (A0A370QNE2)
